One subsystem of EMBL GEMs Devriesea agamarum IMP2, a genome-scale metabolic model of Devriesea agamarum IMP2: 13 reactions and 16 genes.
The model file names no subsystems; reactions are grouped by the subsystem or pathway that their identifiers have in BiGG, VMH, KEGG or MetaCyc, so a group may be only a fragment of its pathway.

1. Oxoglutarate dehydrogenase (dihydrolipoamide S-succinyltransferase), EC 2.3.1.61
   CoA + S Succinyldihydrolipoamide -> Succinyl-CoA + Dihydrolipoamide  (cytosol)
   Genes: WP_058234061.1

2. Succinyl-CoA synthetase (ADP-forming), EC 6.2.1.5
   ATP + CoA + Succinate <-> ADP + Phosphate + Succinyl-CoA  (cytosol)
   Genes: WP_058234787.1 and WP_058234788.1

3. Fumarate reductase, EC 1.3.99.1
   2-Demethylmenaquinol 8 + Fumarate -> 2-Demethylmenaquinone 8 + Succinate  (cytosol)
   Genes: WP_058233747.1 and WP_058233748.1 and WP_084252584.1 and WP_084253052.1

4. Fumarase, EC 4.2.1.2
   Fumarate + H2O <-> L-Malate  (cytosol)
   Genes: WP_058235381.1

5. Malate dehydrogenase, EC 1.1.1.37
   L-Malate + NAD+ <-> H+ + NADH + Oxaloacetate  (cytosol)
   Genes: WP_058234551.1 or WP_058235295.1

6. Citrate synthase, EC 2.3.3.3
   Acetyl-CoA + H2O + Oxaloacetate -> Citrate + CoA + H+  (cytosol)
   Genes: WP_084253005.1

7. Aconitase, EC 4.2.1.3
   Citrate <-> Isocitrate  (cytosol)
   Genes: WP_058233911.1

8. Isocitrate dehydrogenase (NADP), EC 1.1.1.42
   Isocitrate + NADP+ <-> 2-Oxoglutarate + CO2 + NADPH  (cytosol)
   Genes: WP_058235409.1

9. 2 oxoglutarate decarboxylase, EC 4.1.1.71
   2-Oxoglutarate + H+ -> CO2 + Succinic semialdehyde  (cytosol)
   Genes: WP_058234277.1 or WP_084252977.1

10. Malate dehydrogenase (ubiquinone 8 as acceptor)
   L-Malate + Ubiquinone-8 -> Oxaloacetate + Ubiquinol-8  (cytosol)
   Genes: WP_058234384.1

11. Malate dehydrogenase (menaquinone 8 as acceptor)
   L-Malate + Menaquinone 8 -> Menaquinol 8 + Oxaloacetate  (cytosol)
   Genes: WP_058234384.1

12. Fumarate reductase
   Fumarate + Menaquinol 8 -> Menaquinone 8 + Succinate  (cytosol)
   Genes: WP_058233747.1 and WP_058233748.1 and WP_084252584.1 and WP_084253052.1

13. Succinate dehydrogenase, EC 1.3.5.1
   FADH2 + Fumarate -> FAD + Succinate  (cytosol)
   Genes: WP_058233747.1 and WP_058233748.1 and WP_084252584.1 and WP_084253052.1

Genes: WP_058233911.1, WP_058234061.1, WP_084253005.1, WP_058233747.1, WP_058233748.1, WP_084252584.1, WP_084253052.1, WP_058235381.1, WP_058235409.1, WP_058234551.1, WP_058235295.1, WP_058234384.1, WP_058234277.1, WP_084252977.1, WP_058234787.1, WP_058234788.1

Subsystem: Citric Acid Cycle